Apoptosis - multiple species - Embiotoca jacksoni (black perch)
KEGG pathway eja04215
Organism: Embiotoca jacksoni (black perch) (Eukaryotes > Animals > Fishes > other Teleostei)
Derived from the reference map by orthology, which does not show that the pathway is active here.
Class: Cellular Processes > Cell growth and death

## Interactions and regulation (reference wiring, genes placed by orthology)
- tnfrsf1a/138192688 [TNFRSF1A] activates fadd.
- fadd activates casp10/casp8/138207360 [CASP8].
- casp10/casp8/138207360 [CASP8] activates casp7/138204527 [CASP7].
- bida/138195164 [BCL2L11] inhibits bcl2b group (bcl2b, bcl2l1, 138215452 [BCL2], 138203577 [BCL2L1]).
- bcl2b group inhibits baxa/138215690 [BAX].
- 138199946 [HTRA2] inhibits birc2/xiap.
- birc2/xiap inhibits casp9/138192811 [CASP9], casp7/138204527 [CASP7] and casp3a/138211108 [CASP3].
- casp9/138192811 [CASP9] activates casp7/138204527 [CASP7] and casp3a/138211108 [CASP3].
- septin4b/138196282 [SEPT4] inhibits birc2/xiap.
- 138200893 [CYC] activates apaf1.
- apaf1 activates casp9/138192811 [CASP9].
- mapk8a group (mapk8a, mapk8b, mapk10, mapk9) indirectly activates apaf1.
- birc7 inhibits casp7/138204527 [CASP7].
- nradd/ngfrb/ngfra activates fadd.

## Genes
- apaf1 (138207565): apoptotic protease-activating factor [K02084]
- baxa (138197799): apoptosis regulator BAX [K02159]
- 138215690: apoptosis regulator BAX [K02159]
- bcl2b (138202976): apoptosis regulator Bcl-2 [K02161]
- 138215452: apoptosis regulator Bcl-2 [K02161]
- casp3a (138209237): (RefSeq) caspase-3a [K02187; EC 3.4.22.56]
- 138211108: caspase-3-like isoform X1 [K02187; EC 3.4.22.56]
- fadd (138215666): FAS-associated death domain protein [K02373]
- boka (138198525): Bcl-2-related ovarian killer protein [K02561]
- bokb (138202944): Bcl-2-related ovarian killer protein [K02561]
- nradd (138194296): tumor necrosis factor receptor superfamily member 16 [K02583]
- ngfrb (138201974): tumor necrosis factor receptor superfamily member 16 [K02583]
- ngfra (138207811): tumor necrosis factor receptor superfamily member 16 [K02583]
- 138192688: tumor necrosis factor receptor superfamily member 1A [K03158]
- tnfrsf1a (138194075): tumor necrosis factor receptor superfamily member 1A [K03158]
- casp7 (138201944): (RefSeq) caspase-7 [K04397; EC 3.4.22.60]
- 138204527: caspase-3-like [K04397; EC 3.4.22.60]
- casp10 (138200896): caspase-8 isoform X1 [K04398; EC 3.4.22.61]
- casp8 (138207359): caspase-8 [K04398; EC 3.4.22.61]
- 138207360: caspase-8-like [K04398; EC 3.4.22.61]
- 138192811: caspase-9-like [K04399; EC 3.4.22.62]
- casp9 (138193235): (RefSeq) caspase-9 isoform X1 [K04399; EC 3.4.22.62]
- mapk8a (138195395): mitogen-activated protein kinase 8 isoform X1 [K04440; EC 2.7.11.24]
- mapk8b (138202248): mitogen-activated protein kinase 8 isoform X1 [K04440; EC 2.7.11.24]
- mapk10 (138210882): mitogen-activated protein kinase 10 isoform X1 [K04440; EC 2.7.11.24]
- mapk9 (138211006): mitogen-activated protein kinase 9 isoform X1 [K04440; EC 2.7.11.24]
- 138203577: Bcl-2-like 1 (apoptosis regulator Bcl-X) [K04570]
- bcl2l1 (138210148): bcl-2-like protein 1 [K04570]
- xiap (138211467): E3 ubiquitin-protein ligase XIAP [K04725; EC 2.3.2.27]
- bida (138206072): BH3 interacting domain death agonist [K04726]
- becn1 (138201933): beclin [K08334]
- 138199946: serine protease HTRA2, mitochondrial-like isoform X1 [K08669; EC 3.4.21.108]
- 138200893: cytochrome c-like [K08738]
- birc6 (138193689): (RefSeq) baculoviral IAP repeat-containing protein 6 isoform X1 [K10586; EC 2.3.2.23]
- birc2 (138196401): baculoviral IAP repeat-containing protein 2 [K16060]
- birc7 (138193240): baculoviral IAP repeat-containing protein 7/8 [K16061]
- 138195164: Bcl-2-like protein 11 [K16341]
- 138196282: septin 4 [K16943]
- septin4b (138197294): septin 4 [K16943]
